Mismatch repair - Neopusillimonas aromaticivorans
KEGG pathway narm03430
Organism: Neopusillimonas aromaticivorans (Prokaryotes > Bacteria > Betaproteobacteria > Neopusillimonas)
Derived from the reference map by orthology, which does not show that the pathway is active here.
Only part of this genome's gene assignments is listed here.
Class: Genetic Information Processing > Replication and repair

Genes:
* dnaN (N7E01_08900): DNA polymerase III subunit beta [K02338; EC 2.7.7.7]
* ssb (N7E01_05215): single-strand DNA-binding protein [K03111]
* ssb (N7E01_09610): single-strand DNA-binding protein [K03111]
* mutL (N7E01_02990): DNA mismatch repair protein MutL [K03572]
* N7E01_01490: exodeoxyribonuclease VII small subunit [K03602; EC 3.1.11.6]
